HOOK3: predicted functional interactions
Reactome functional interaction network. Organism: Homo sapiens.

- HOOK3 has a predicted functional interaction (classifier score) with AKTIP (0.88), FHIP1B (0.88), HOOK1 (0.89).